Organism: Elizabethkingia meningoseptica. Proteins placed by automatic annotation (unreviewed entries).

Sub-pathway: L-tryptophan from chorismate
Step 2 of 5: anthranilate phosphoribosyltransferase (EC 2.4.2.18). Genes: trpD (BMF97_07590, A0A1T3FKT4)
  N-(5-phospho-beta-D-ribosyl)anthranilate + diphosphate = 5-phospho-alpha-D-ribose 1-diphosphate + anthranilate [RHEA:11768]
Step 3 of 5: phosphoribosylanthranilate isomerase (EC 5.3.1.24). Genes: trpF (BMF97_07580, A0A1T3IDH7)
  N-(5-phospho-beta-D-ribosyl)anthranilate = 1-(2-carboxyphenylamino)-1-deoxy-D-ribulose 5-phosphate [RHEA:21540]
Step 4 of 5: indole-3-glycerol-phosphate synthase (EC 4.1.1.48). Genes: trpC (BMF97_07585, A0A1T3JDJ9)
  1-(2-carboxyphenylamino)-1-deoxy-D-ribulose 5-phosphate + H(+) = (1S,2R)-1-C-(indol-3-yl)glycerol 3-phosphate + CO2 + H2O [RHEA:23476]
Step 5 of 5: tryptophan synthase (EC 4.2.1.20). Genes: trpA (BMF97_07570, A0A1V3U120), trpB (BMF97_07575, A0A1V3U154)
  (1S,2R)-1-C-(indol-3-yl)glycerol 3-phosphate + L-serine = D-glyceraldehyde 3-phosphate + L-tryptophan + H2O [RHEA:10532]

Pathway: L-tryptophan biosynthesis (amino-acid biosynthesis) in Elizabethkingia meningoseptica.
